Pentose phosphate pathway in unclassified Sutterella (metagenomic species pangenome msp_1823)
Subsystem of Gut microbiome atlas model msp_1823, a genome-scale metabolic model of unclassified Sutterella (metagenomic species pangenome msp_1823). It holds 8 reactions.
The model file names no subsystems; reactions are grouped by the subsystem or pathway that their identifiers have in BiGG, VMH, KEGG or MetaCyc, so a group may be only a fragment of its pathway.

1. ATP:D-ribose 5-phosphotransferase, EC 2.7.1.15
   ATP + D-Ribose => ADP + ribose-5-phosphate  (cytosol)

2. ATP:D-ribose-5-phosphate pyrophosphotransferase, EC 2.7.6.1
   ATP + ribose-5-phosphate => AMP + PRPP  (cytosol)

3. D-Ribose-5-phosphate ketol-isomerase, EC 5.3.1.6
   ribose-5-phosphate <=> D-Ribulose5-phosphate  (cytosol)

4. D-Ribulose-5-phosphate 3-epimerase, EC 5.1.3.1
   D-Ribulose5-phosphate <=> D-Xylulose5-phosphate  (cytosol)

5. D-Ribose 1,5-phosphomutase, EC 5.4.2.2, 5.4.2.7
   Ribose 1-phosphate <=> ribose-5-phosphate  (cytosol)

6. Sedoheptulose-7-phosphate:D-glyceraldehyde-3-phosphate, EC 2.2.1.1
   Glyceraldehyde3-phosphate + Sedoheptulose7-phosphate => ribose-5-phosphate + D-Xylulose5-phosphate  (cytosol)

7. Deoxyribokinase, EC 2.7.1.15
   ADP + deoxyribose-5-phosphate <=> ATP + Thyminose  (cytosol)

8. glycerate kinase, EC 2.7.1.31
   ATP + Glycerate => ADP + 2-Phospho-D-glycerate  (cytosol)